glycine biosynthesis III

Organism: Triticum urartu
Source: WheataCyc enzyme list, placed on PMN pathways by enzyme name (computationally predicted pathway/genome database)

Identifier: GLYSYN-ALA-PWY
Pathway class: Glycine Biosynthesis
Evidence in the reference record: computational

Summary (from the reference record of this pathway):
General Background

Saccharomyces cerevisiae can biosynthesize glycine via three different pathways.

When the cells are grown with glucose as the carbon source, two alternative pathways operate. In one pathway L-threonine aldolase, encoded by GLY1, produces glycine from L-threonine (which is produced from the glycolytic intermediate oxaloacetate) (see glycine biosynthesis IV). In the other pathway glycine is formed from L-serine (a product of 3-phospho-D-glycerate, another glycolytic intermediate) via two serine hydroxymethyltransferases - a cytosolic enzyme (SHMT2) and a mitochondrial enzyme (SHMT1) (see glycine biosynthesis I). The two isoforms are reported to work in opposite directions, depending on the culture conditions [PMID 9398220].

When the cells are grown with a non-fermentable carbon source, such as ethanol and acetate, glycine is produced from glyoxylate, a product of the glyoxylate cycle, by the enzyme alanine--glyoxylate aminotransferase 1 (see glycine biosynthesis III).

About This Pathway

alanine--glyoxylate aminotransferase 1 is one of three different enzymes used for glycine synthesis in Saccharomyces cerevisiae. This enzyme is active only during growth on non-fermentable carbon sources, and enables Saccharomyces cerevisiae to grow on ethanol as sole carbon source, by alleviating the need for glycolytic intermediates as the precursors for glycine [PMID 14745783].

Alanine--glyoxylate transaminase is widely distributed, and has been documented in archaea, bacteria and eukaryota.

Steps:
1. glyoxylate + L-alanine <=> glycine + pyruvate (EC 2.6.1.44; ALANINE--GLYOXYLATE-AMINOTRANSFERASE-RXN)
   enzyme: serine--pyruvate aminotransferase, encoded by TuG1812G0700002554.01, TuG1812G0400001820.01, TuG1812G0400003323.01, TuG1812G0200003007.01, TuG1812G0100003382.01

Genes (5): TuG1812G0700002554.01, TuG1812G0400001820.01, TuG1812G0400003323.01, TuG1812G0200003007.01, TuG1812G0100003382.01
